# Sulfur metabolism - Phycodurus eques (leafy seadragon)
KEGG pathway pee00920
Organism: Phycodurus eques (leafy seadragon) (Eukaryotes > Animals > Fishes > other Teleostei)
Projected from a reference pathway through KEGG orthologs, so not all of it need apply to this organism.
Class: Metabolism > Energy metabolism

Sulfur is an essential element for life and the metabolism of organic sulfur compounds plays an important role in the global sulfur cycle. Sulfur occurs in various oxidation states ranging from +6 in sulfate to -2 in sulfide (H2S). Sulfate reduction can occur in both an energy consuming assimilatory pathway and an energy producing dissimilatory pathway. The assimilatory pathway, which is found in a wide range of organisms, produces reduced sulfur compounds for the biosynthesis of S-containing amino acids and does not lead to direct excretion of sulfide. In the dissimilatory pathway, which is restricted to obligatory anaerobic bacterial and archaeal lineages, sulfate (or sulfur) is the terminal electron acceptor of the respiratory chain producing large quantities of inorganic sulfide. Both pathways start from the activation of sulfate by reaction with ATP to form adenylyl sulfate (APS). In the assimilatory pathway APS is converted to 3'-phosphoadenylyl sulfate (PAPS) and then reduced to sulfite, and sulfite is further reduced to sulfide by the assimilatory sulfite reductase. In the dissimilatory pathway APS is directly reduced to sulfite, and sulfite is further reduced to sulfide by the dissimilatory sulfite reductase. The capacity for oxidation of sulfur is quite widespread among bacteria and archaea, comprising phototrophs and chemolithoautotrophs. The SOX (sulfur-oxidation) system is a well-known sulfur oxidation pathway and is found in both photosynthetic and non-photosynthetic sulfur-oxidizing bacteria. Green sulfur bacteria and purple sulfur bacteria carry out anoxygenic photosynthesis with reduced sulfur compounds such as sulfide and elemental sulfur, as well as thiosulfate (in some species with the SOX system), as the electron donor for photoautotrophic growth. In some chemolithoautotrophic sulfur oxidizers (such as Thiobacillus denitrificans), it has been suggested that dissimilatory sulfur reduction enzymes operate in the reverse direction, forming a sulfur oxidation pathway from sulfite to APS and then to sulfate.

## Reactions
* Sulfate <=> Adenylyl sulfate. ATP + Sulfate <=> Diphosphate + Adenylyl sulfate (R00529, EC 2.7.7.4). Catalysed by 3'-phosphoadenosine 5'-phosphosulfate synthase: papss1 (133404405), 133410123.
* Adenylyl sulfate => 3'-Phosphoadenylyl sulfate. ATP + Adenylyl sulfate <=> ADP + 3'-Phosphoadenylyl sulfate (R00509, EC 2.7.1.25). Catalysed by 3'-phosphoadenosine 5'-phosphosulfate synthase: papss1, 133410123.
* 3'-Phosphoadenylyl sulfate => Adenylyl sulfate. 3'-Phosphoadenylyl sulfate + H2O <=> Adenylyl sulfate + Orthophosphate (R00508, EC 3.1.3.7). Catalysed by 3'(2'), 5'-bisphosphate nucleotidase: bpnt1 (133417198); Golgi-resident PAP phosphatase: bpnt2 (133411566).
* Sulfite => Sulfate. Sulfite + Oxygen + H2O <=> Sulfate + Hydrogen peroxide (R00533, EC 1.8.3.1). Catalysed by sulfite oxidase: suox (133408476).
* Hydrogen sulfide => S-Sulfanylglutathione. Hydrogen sulfide + Glutathione + Quinone <=> S-Sulfanylglutathione + Hydroquinone (R11929, EC 1.8.5.8). Catalysed by eukaryotic sulfide quinone oxidoreductase: sqor (133402442).
* S-Sulfanylglutathione => Sulfite. S-Sulfanylglutathione + Oxygen + H2O <=> Glutathione + Sulfite (R08678, EC 1.13.11.18). Catalysed by sulfur dioxygenase: ethe1 (133401311).
* Methanethiol => Hydrogen sulfide. Methanethiol + Oxygen + H2O <=> Hydrogen sulfide + Formaldehyde + Hydrogen peroxide (R01851, EC 1.8.3.4). Catalysed by methanethiol oxidase: selenbp1 (133413015).
* Thiosulfate => Sulfite. Thiosulfate + Cyanide ion <=> Sulfite + Thiocyanate (R01931, EC 2.8.1.1). Catalysed by thiosulfate/3-mercaptopyruvate sulfurtransferase: 133404434, 133415251, 133415252.
